DTDP-L-rhamnose biosynthesis in Pontibacter mangrovi

Class: Carbohydrate biosynthesis. Proteins placed by automatic annotation (unreviewed entries).

Member: dTDP-4-dehydrorhamnose 3,5-epimerase (EC 5.1.3.13). Genes: rfbC (FJM65_15645, A0A501VZA2), rfbC (FJM65_04450, A0A501W9Z1)
  dTDP-4-dehydro-6-deoxy-alpha-D-glucose = dTDP-4-dehydro-beta-L-rhamnose [RHEA:16969]
Member: dTDP-4-dehydrorhamnose reductase (EC 1.1.1.133). Genes: FJM65_06765 (A0A501W8M1)
  dTDP-beta-L-rhamnose + NADP(+) = dTDP-4-dehydro-beta-L-rhamnose + NADPH + H(+) [RHEA:21796]
